Corynebacterium pseudotuberculosis 38MAT

Carbohydrate-active enzymes of this genome, by CAZy family (locus or protein name [GenBank protein]).
Taxonomy ID: 1719
Lineage: cellular organisms; Bacteria; Bacillati; Actinomycetota; Actinomycetes; Mycobacteriales; Corynebacteriaceae; Corynebacterium
Glycoside Hydrolases (GH) in 17 proteins; GlycosylTransferases (GT) in 25 proteins; Carbohydrate Esterases (CE) in 5 proteins; Carbohydrate-Binding Modules (CBM) in 3 proteins

GH3
  Cp38MAT_0714 (NagA) [QBI72642.1]
GH13
  Cp38MAT_0054 (MalL) [QBI72030.1]
  Cp38MAT_1858 (GlgE) [QBI73707.1]
GH15
  Cp38MAT_2153 [QBI73984.1]
GH25
  Cp38MAT_0074 [QBI72050.1]
GH32
  Cp38MAT_1933 (ScrB) [QBI73779.1]
GH33
  neuraminidase (NanH) [QBI72361.1]
GH76
  Cp38MAT_0792 [QBI72710.1]
GH77
  Cp38MAT_1578 (MalQ) [QBI73453.1]
GH183
  Cp38MAT_0208 [QBI72168.1]
GHnc
  Cp38MAT_2133 (RpfA) [QBI73969.1]
  Cp38MAT_2043 (RpfB) [QBI73882.1]
  Cp38MAT_2010 (LpqU) [QBI73853.1]
  Cp38MAT_2111 [QBI73947.1]
GT2
  Cp38MAT_1036 (Ppm1) [QBI72934.1]
  Cp38MAT_0533 (WbbL) [QBI72472.1]
  Cp38MAT_0687 (Glft2) [QBI72615.1]
GT4
  Cp38MAT_0708 [QBI72636.1]
  Cp38MAT_1208 (PimA) [QBI73105.1]
  Cp38MAT_0278 (MshA) [QBI72234.1]
  Cp38MAT_1455 (PimB) [QBI73340.1]
  Cp38MAT_1931 (GlgA) [QBI73778.1]
GT20
  Cp38MAT_0904 (OtsA) [QBI72819.1]
GT28
  Cp38MAT_1430 (MurG) [QBI73315.1]
GT35
  Cp38MAT_1382 (GlgP) [QBI73268.1]
GT39
  Cp38MAT_2050 [QBI73889.1]
GT51
  Cp38MAT_0218 (Pbpb1) [QBI72176.1]
  Cp38MAT_2162 (Pbp1A) [QBI73993.1]
GT53
  Cp38MAT_0110 (EmbC) [QBI72084.1]
GT81
  Cp38MAT_1937 [QBI73783.1]
GT85
  Cp38MAT_0111 (AftA) [QBI72085.1]
GT87
  Cp38MAT_0692 [QBI72620.1]
  Cp38MAT_0836 [QBI72753.1]
  Cp38MAT_0643 [QBI72572.1]
GT89
  Cp38MAT_0690 [QBI72618.1]
GT119
  Cp38MAT_1431 (Ftsw1) [QBI73316.1]
  Cp38MAT_0041 (FtsW) [QBI72018.1]
GTnc
  Cp38MAT_0182 [QBI72145.1]
  Cp38MAT_1223 [QBI73115.1]
CE1
  Cp38MAT_0691 (CmtB) [QBI72619.1]
  Cp38MAT_0693 (CmtC) [QBI72621.1]
CE9
  Cp38MAT_2187 (Naga1) [QBI74018.1]
CE14
  Cp38MAT_1997 (McA) [QBI73841.1]
  Cp38MAT_1950 (MshB) [QBI73795.1]
CBM48+GH13
  Cp38MAT_1403 (Glgx2) [QBI73289.1]
  Cp38MAT_2020 (PulA) [QBI73862.1]
  Cp38MAT_1859 (GlgB) [QBI73708.1]